A KEGG organism pathway
Organism: Xenorhabdus stockiae (Prokaryotes > Bacteria > Enterobacteria > Xenorhabdus)
Genes are placed on KEGG's reference pathway by orthology. The organism may not use every step.
Only part of this genome's gene assignments is listed here.

Genes
- cysE (AB0856_003903): serine O-acetyltransferase [K00640; EC 2.3.1.30]
- wecA (AB0856_003762): UDP-GlcNAc:undecaprenyl-phosphate/decaprenyl-phosphate GlcNAc-1-phosphate transferase [K02851; EC 2.7.8.33, 2.7.8.35]
- pgaC (AB0856_001390): poly-beta-1,6-N-acetyl-D-glucosamine synthase [K11936; EC 2.4.1.-]

Name of this pathway: Exopolysaccharide biosynthesis - Xenorhabdus stockiae
KEGG pathway xsk00543
Class: Metabolism > Glycan biosynthesis and metabolism
